Nucleocytoplasmic transport - Ostreococcus lucimarinus
KEGG pathway olu03013
Organism: Ostreococcus lucimarinus (Eukaryotes > Plants > Green algae > Mamiellophyceae)
The steps and any description are KEGG's general ones. This genome's genes are matched to them by orthology.
Class: Genetic Information Processing > Translation

[Genes]
- OSTLU_29378: predicted protein [K14320]
- OSTLU_88888: predicted protein [K18723]
- OSTLU_50012: predicted protein [K18655; EC 5.6.2.7]
- OSTLU_12608: predicted protein [K14298]
- OSTLU_23918: predicted protein [K14297]
- OSTLU_15396: predicted protein [K14317]
- OSTLU_24618: predicted protein [K14318]
- OSTLU_2293: predicted protein [K14319]
- OSTLU_5718: predicted protein [K14319]
- OSTLU_33350: predicted protein [K10577]
- OSTLU_24651: predicted protein [K10577]
- OSTLU_27350: predicted protein [K14303]
- OSTLU_29239: predicted protein [K14304]
- OSTLU_17465: predicted protein [K14004]
- OSTLU_86314: predicted protein [K14301]
- OSTLU_94099: predicted protein [K14300]
- OSTLU_16850: predicted protein [K14299]
- OSTLU_32235: predicted protein [K14310]
- OSTLU_31217: predicted protein [K14311]
- OSTLU_17095: predicted protein [K14312]
- OSTLU_92436: predicted protein [K14313]
- OSTLU_92438: predicted protein [K14315]
- OSTLU_92674: predicted protein [K20724]
- OSTLU_24368: predicted protein [K18721]
- OSTLU_46552: predicted protein [K15042]
- OSTLU_36086: predicted protein [K14293]
- OSTLU_29487: predicted protein [K18752]
- OSTLU_94049: predicted protein [K15436]
- OSTLU_16936: predicted protein [K15436]
- OSTLU_36650: predicted protein [K20221]
- OSTLU_41924: predicted protein [K20221]
- OSTLU_31809: predicted protein [K20221]
- OSTLU_25726: predicted protein [K20222]
- OSTLU_25624: predicted protein [K20223]
- OSTLU_32968: predicted protein [K20224]
- OSTLU_33010: predicted protein [K13151]
- OSTLU_29941: predicted protein [K14290]
- OSTLU_44428: predicted protein [K18423]
- OSTLU_25190: predicted protein [K14288]
- OSTLU_18189: predicted protein [K25203]
- OSTLU_31015: predicted protein [K14289]
- OSTLU_41856: predicted protein [K07936]
- EF1A3 (OSTLU_27198): Eukaryotic translation elongation factor 1 alpha [K03231]
- EF1A1 (OSTLU_27060): Eukaryotic elongation factor 1 alpha [K03231]
- EF1A2 (OSTLU_29711): Eukaryotic translation elongation factor 1 alpha [K03231]
- OSTLU_15628: predicted protein [K14291]
- OSTLU_87731: predicted protein [K12882]
- OSTLU_43898: predicted protein [K12883]
- OSTLU_3943: predicted protein [K07562]
- OSTLU_9485: predicted protein [K12876]
- OSTLU_13748: predicted protein [K12877]
- OSTLU_26958: predicted protein [K13025; EC 5.6.2.7]
- OSTLU_29370: predicted protein [K12881]
- OSTLU_443: predicted protein [K14326; EC 5.6.2.5, 5.6.2.3]
- OSTLU_31092: predicted protein [K14327]
- OSTLU_32910: predicted protein [K14328]
- OSTLU_89708: predicted protein [K12812; EC 5.6.2.7]
- OSTLU_26974: predicted protein [K13171]
- OSTLU_14373: predicted protein [K12878]
- tho2 (OSTLU_119527): transcription & nuclear export THO-TREX component protein Tho2-like protein [K12879]
- OSTLU_16977: predicted protein [K13174]
- OSTLU_92073: predicted protein [K13176]
- OSTLU_30768: predicted protein [K12880]
